# Cationic antimicrobial peptide (CAMP) resistance - Terriglobus saanensis
KEGG pathway tsa01503
Organism: Terriglobus saanensis (Prokaryotes > Bacteria > Acidobacteriota > Terriglobus)
Genes are placed on KEGG's reference pathway by orthology. The organism may not use every step.
Class: Human Diseases > Drug resistance: antimicrobial

Cationic antimicrobial peptides (CAMPs) play an important role in host defense against microbial infection and are key components of the innate immune response. These are found among all classes of life ranging from prokaryotes to humans. In addition to the natural peptides, thousands of synthetic variants have been produced. CAMPs weaken the integrity of the bacterial inner and outer membranes and subsequently kill bacterial cells. On the other hand, bacteria have developed a number of mechanisms against CAMPs. These resistance mechanisms include decreased affinity to CAMPs by substitution of anionic cell surface constituents with cationic molecules; biosynthesis and crosslinking of cell envelope components; external trapping mechanisms that bind or neutralize the CAMPs by direct secretion of proteins, or the release of CAMPs binding molecules from the host cell surface; membrane efflux pumps; and production of peptidases.

[Interactions and regulation (reference wiring, genes placed by orthology)]
* Key: -> activation, -| inhibition, => induced expression, =| repressed expression, --- binding, -+- dissociation, ..> indirect effect, -/- lost interaction, ... state change.
* AciPR4_2411 [cpxA]/AciPR4_2667 [cpxA] -> AciPR4_2412 [cpxR]/AciPR4_2668 [cpxR]
* AciPR4_2412 [cpxR]/AciPR4_2668 [cpxR] => AciPR4_0937 [amiABC]/AciPR4_3882 [amiABC]; AciPR4_1651 [degP]/AciPR4_2019 [degP]/AciPR4_3312 [degP]; AciPR4_1003 [PPIA]/AciPR4_1004 [PPIA]/AciPR4_3162 [PPIA]
* AciPR4_0191 [acrA] group (AciPR4_0191 [acrA], AciPR4_0405 [acrA], AciPR4_1042 [acrA], AciPR4_1292 [acrA], AciPR4_2288 [acrA], AciPR4_2368 [acrA], AciPR4_2633 [acrA], AciPR4_2696 [acrA], AciPR4_2778 [acrA], AciPR4_3590 [acrA], AciPR4_4251 [acrA]) --- AciPR4_0190 [acrB] group (AciPR4_0190 [acrB], AciPR4_0406 [acrB], AciPR4_1041 [acrB], AciPR4_1293 [acrB], AciPR4_2287 [acrB], AciPR4_2369 [acrB], AciPR4_2632 [acrB], AciPR4_2695 [acrB], AciPR4_2779 [acrB], AciPR4_3589 [acrB], AciPR4_4250 [acrB])
* the complex of AciPR4_0191 [acrA] group + AciPR4_0190 [acrB] group --- AciPR4_1727 [tolC] group (AciPR4_1727 [tolC], AciPR4_1904 [tolC], AciPR4_2015 [tolC], AciPR4_2168 [tolC], AciPR4_2542 [tolC], AciPR4_2694 [tolC], AciPR4_2777 [tolC], AciPR4_2902 [tolC], AciPR4_3591 [tolC])
* AciPR4_3683 [lpxA] -> KDO2-lipid A

[Genes]
* AciPR4_2411: integral membrane sensor signal transduction histidine kinase [K07640; EC 2.7.13.3]
* AciPR4_2667: integral membrane sensor signal transduction histidine kinase [K07640; EC 2.7.13.3]
* AciPR4_2412: two component transcriptional regulator, winged helix family [K07662]
* AciPR4_2668: two component transcriptional regulator, winged helix family [K07662]
* AciPR4_0937: cell wall hydrolase/autolysin [K01448; EC 3.5.1.28]
* AciPR4_3882: cell wall hydrolase/autolysin [K01448; EC 3.5.1.28]
* AciPR4_1651: protease Do [K04771; EC 3.4.21.107]
* AciPR4_2019: protease Do [K04771; EC 3.4.21.107]
* AciPR4_3312: PDZ/DHR/GLGF domain protein [K04771; EC 3.4.21.107]
* AciPR4_1003: Peptidylprolyl isomerase [K03767; EC 5.2.1.8]
* AciPR4_1004: Peptidylprolyl isomerase [K03767; EC 5.2.1.8]
* AciPR4_3162: peptidyl-prolyl cis-trans isomerase cyclophilin type [K03767; EC 5.2.1.8]
* AciPR4_0191: efflux transporter, RND family, MFP subunit [K03585]
* AciPR4_0405: efflux transporter, RND family, MFP subunit [K03585]
* AciPR4_1042: efflux transporter, RND family, MFP subunit [K03585]
* AciPR4_1292: efflux transporter, RND family, MFP subunit [K03585]
* AciPR4_2288: efflux transporter, RND family, MFP subunit [K03585]
* AciPR4_2368: efflux transporter, RND family, MFP subunit [K03585]
* AciPR4_2633: efflux transporter, RND family, MFP subunit [K03585]
* AciPR4_2696: efflux transporter, RND family, MFP subunit [K03585]
* AciPR4_2778: efflux transporter, RND family, MFP subunit [K03585]
* AciPR4_3590: efflux transporter, RND family, MFP subunit [K03585]
* AciPR4_4251: efflux transporter, RND family, MFP subunit [K03585]
* AciPR4_0190: acriflavin resistance protein [K18138]
* AciPR4_0406: transporter, hydrophobe/amphiphile efflux-1 (HAE1) family [K18138]
* AciPR4_1041: acriflavin resistance protein [K18138]
* AciPR4_1293: acriflavin resistance protein [K18138]
* AciPR4_2287: acriflavin resistance protein [K18138]
* AciPR4_2369: acriflavin resistance protein [K18138]
* AciPR4_2632: transporter, hydrophobe/amphiphile efflux-1 (HAE1) family [K18138]
* AciPR4_2695: acriflavin resistance protein [K18138]
* AciPR4_2779: acriflavin resistance protein [K18138]
* AciPR4_3589: acriflavin resistance protein [K18138]
* AciPR4_4250: acriflavin resistance protein [K18138]
* AciPR4_1727: outer membrane efflux protein [K12340]
* AciPR4_1904: outer membrane efflux protein [K12340]
* AciPR4_2015: outer membrane efflux protein [K12340]
* AciPR4_2168: outer membrane efflux protein [K12340]
* AciPR4_2542: outer membrane efflux protein [K12340]
* AciPR4_2694: outer membrane efflux protein [K12340]
* AciPR4_2777: outer membrane efflux protein [K12340]
* AciPR4_2902: outer membrane efflux protein [K12340]
* AciPR4_3591: outer membrane efflux protein [K12340]
* AciPR4_3683: acyl-(acyl-carrier-protein)--UDP-N-acetylglucosamine O-acyltransferase [K00677; EC 2.3.1.129]
